Organism: Sinorhizobium fredii NGR234. Proteins placed by automatic annotation (unreviewed entries).

Sub-pathway: chorismate from D-erythrose 4-phosphate and phosphoenolpyruvate
Step 2 of 7: 3-dehydroquinate synthase (EC 4.2.3.4). Genes: aroB (NGR_c27220, C3MHW9)
  7-phospho-2-dehydro-3-deoxy-D-arabino-heptonate = 3-dehydroquinate + phosphate [RHEA:21968]
Step 3 of 7: 3-dehydroquinate dehydratase (EC 4.2.1.10). Genes: aroQ2 (NGR_c11090, C3MAB6), aroQ1 (NGR_b06020, Q6W143)
  3-dehydroquinate = 3-dehydroshikimate + H2O [RHEA:21096]
Step 4 of 7: shikimate dehydrogenase (NADP(+)) (EC 1.1.1.25). Genes: NGR_b22730 (C3KN88)
  shikimate + NADP(+) = 3-dehydroshikimate + NADPH + H(+) [RHEA:17737]
Step 5 of 7: shikimate kinase (EC 2.7.1.71). Genes: aroK (NGR_c27230, C3MHX0)
  shikimate + ATP = 3-phosphoshikimate + ADP + H(+) [RHEA:13121]

Pathway: chorismate biosynthesis (metabolic intermediate biosynthesis) in Sinorhizobium fredii NGR234.
